# Fatty acid degradation - Anoxybacillus ayderensis
KEGG pathway aayd00071
Organism: Anoxybacillus ayderensis (Prokaryotes > Bacteria > Bacilli > Anoxybacillus)
Genes are placed on KEGG's reference pathway by orthology. The organism may not use every step.
Only part of this genome's gene assignments is listed here.
Class: Metabolism > Lipid metabolism

## beta-Oxidation (module M00087, complete in this genome)
1) Palmitoyl-CoA => trans-Hexadec-2-enoyl-CoA. Palmitoyl-CoA + FAD <=> trans-Hexadec-2-enoyl-CoA + FADH2 (R01279, EC 1.3.8.7). Catalysed by acyl-CoA dehydrogenase: B379_15520.
2) trans-Hexadec-2-enoyl-CoA <=> (S)-3-Hydroxyhexadecanoyl-CoA. (S)-3-Hydroxyhexadecanoyl-CoA <=> trans-Hexadec-2-enoyl-CoA + H2O (R04738, EC 4.2.1.17). Catalysed by enoyl-CoA hydratase: B379_10675.
3) (S)-3-Hydroxyhexadecanoyl-CoA <=> 3-Oxopalmitoyl-CoA. (S)-3-Hydroxyhexadecanoyl-CoA + NAD+ <=> 3-Oxopalmitoyl-CoA + NADH + H+ (R04737, EC 1.1.1.35). Catalysed by 3-hydroxyacyl-CoA dehydrogenase: B379_08800.
4) 3-Oxopalmitoyl-CoA <=> Tetradecanoyl-CoA + Acetyl-CoA. Reaction R03991.
5) Tetradecanoyl-CoA => trans-Tetradec-2-enoyl-CoA. Tetradecanoyl-CoA + FAD <=> trans-Tetradec-2-enoyl-CoA + FADH2 (R03990, EC 1.3.8.7). Catalysed by acyl-CoA dehydrogenase: B379_15520.
6) trans-Tetradec-2-enoyl-CoA <=> (S)-3-Hydroxytetradecanoyl-CoA. (S)-3-Hydroxytetradecanoyl-CoA <=> trans-Tetradec-2-enoyl-CoA + H2O (R04740, EC 4.2.1.17). Catalysed by enoyl-CoA hydratase: B379_10675.
7) (S)-3-Hydroxytetradecanoyl-CoA <=> 3-Oxotetradecanoyl-CoA. (S)-3-Hydroxytetradecanoyl-CoA + NAD+ <=> 3-Oxotetradecanoyl-CoA + NADH (R04739, EC 1.1.1.35). Catalysed by 3-hydroxyacyl-CoA dehydrogenase: B379_08800.
8) 3-Oxotetradecanoyl-CoA <=> Lauroyl-CoA + Acetyl-CoA. Reaction R03858.
9) Lauroyl-CoA => 2-trans-Dodecenoyl-CoA. Lauroyl-CoA + FAD <=> 2-trans-Dodecenoyl-CoA + FADH2 (R03857, EC 1.3.8.7). Catalysed by acyl-CoA dehydrogenase: B379_15520.
10) 2-trans-Dodecenoyl-CoA <=> (S)-3-Hydroxydodecanoyl-CoA. (S)-3-Hydroxydodecanoyl-CoA <=> 2-trans-Dodecenoyl-CoA + H2O (R04170, EC 4.2.1.17). Catalysed by enoyl-CoA hydratase: B379_10675.
11) (S)-3-Hydroxydodecanoyl-CoA <=> 3-Oxododecanoyl-CoA. (S)-3-Hydroxydodecanoyl-CoA + NAD+ <=> 3-Oxododecanoyl-CoA + NADH + H+ (R04741, EC 1.1.1.35). Catalysed by 3-hydroxyacyl-CoA dehydrogenase: B379_08800.
12) 3-Oxododecanoyl-CoA <=> Decanoyl-CoA + Acetyl-CoA. Reaction R04742.
13) Decanoyl-CoA => trans-Dec-2-enoyl-CoA. Decanoyl-CoA + FAD <=> trans-Dec-2-enoyl-CoA + FADH2 (R04754, EC 1.3.8.7). Catalysed by acyl-CoA dehydrogenase: B379_15520.
14) trans-Dec-2-enoyl-CoA <=> (S)-Hydroxydecanoyl-CoA. (S)-Hydroxydecanoyl-CoA <=> trans-Dec-2-enoyl-CoA + H2O (R04744, EC 4.2.1.17). Catalysed by enoyl-CoA hydratase: B379_10675.
15) (S)-Hydroxydecanoyl-CoA <=> 3-Oxodecanoyl-CoA. (S)-Hydroxydecanoyl-CoA + NAD+ <=> 3-Oxodecanoyl-CoA + NADH + H+ (R04743, EC 1.1.1.35). Catalysed by 3-hydroxyacyl-CoA dehydrogenase: B379_08800.
16) 3-Oxodecanoyl-CoA <=> Octanoyl-CoA + Acetyl-CoA. Reaction R03778.
17) Octanoyl-CoA => trans-Oct-2-enoyl-CoA. Octanoyl-CoA + FAD <=> trans-Oct-2-enoyl-CoA + FADH2 (R03777, EC 1.3.8.7). Catalysed by acyl-CoA dehydrogenase: B379_15520.
18) trans-Oct-2-enoyl-CoA <=> (S)-3-Hydroxyoctanoyl-CoA. (S)-3-Hydroxyoctanoyl-CoA <=> trans-Oct-2-enoyl-CoA + H2O (R04746, EC 4.2.1.17). Catalysed by enoyl-CoA hydratase: B379_10675.
19) (S)-3-Hydroxyoctanoyl-CoA <=> 3-Oxooctanoyl-CoA. (S)-3-Hydroxyoctanoyl-CoA + NAD+ <=> 3-Oxooctanoyl-CoA + NADH + H+ (R04745, EC 1.1.1.35). Catalysed by 3-hydroxyacyl-CoA dehydrogenase: B379_08800.
20) 3-Oxooctanoyl-CoA <=> Hexanoyl-CoA + Acetyl-CoA. Reaction R04747.
21) Hexanoyl-CoA => trans-Hex-2-enoyl-CoA. Hexanoyl-CoA + FAD <=> trans-Hex-2-enoyl-CoA + FADH2 (R04751, EC 1.3.8.1, 1.3.8.7). Catalysed by butyryl-CoA dehydrogenase: B379_07475; acyl-CoA dehydrogenase: B379_15520.
22) trans-Hex-2-enoyl-CoA <=> (S)-Hydroxyhexanoyl-CoA. Reaction R04749.
23) (S)-Hydroxyhexanoyl-CoA <=> 3-Oxohexanoyl-CoA. (S)-Hydroxyhexanoyl-CoA + NAD+ <=> 3-Oxohexanoyl-CoA + NADH + H+ (R04748, EC 1.1.1.35). Catalysed by 3-hydroxyacyl-CoA dehydrogenase: B379_08800.
24) 3-Oxohexanoyl-CoA <=> Butanoyl-CoA + Acetyl-CoA. Acetyl-CoA + Butanoyl-CoA <=> CoA + 3-Oxohexanoyl-CoA (R01177, EC 2.3.1.9). Catalysed by acetyl-CoA C-acetyltransferase: B379_07460.
25) Butanoyl-CoA => Crotonoyl-CoA. Butanoyl-CoA + FAD <=> FADH2 + Crotonoyl-CoA (R01175, EC 1.3.8.1, 1.3.8.7). Catalysed by butyryl-CoA dehydrogenase: B379_07475; acyl-CoA dehydrogenase: B379_15520.
26) Crotonoyl-CoA <=> (S)-3-Hydroxybutanoyl-CoA. (S)-3-Hydroxybutanoyl-CoA <=> Crotonoyl-CoA + H2O (R03026, EC 4.2.1.17). Catalysed by enoyl-CoA hydratase: B379_10675.
27) (S)-3-Hydroxybutanoyl-CoA <=> Acetoacetyl-CoA. (S)-3-Hydroxybutanoyl-CoA + NAD+ <=> Acetoacetyl-CoA + NADH + H+ (R01975, EC 1.1.1.35). Catalysed by 3-hydroxyacyl-CoA dehydrogenase: B379_08800.
28) Acetoacetyl-CoA <=> Acetyl-CoA. 2 Acetyl-CoA <=> CoA + Acetoacetyl-CoA (R00238, EC 2.3.1.9). Catalysed by acetyl-CoA C-acetyltransferase: B379_07460.

## Further reactions
* Primary alcohol <=> Aldehyde. Primary alcohol + NAD+ <=> Aldehyde + NADH + H+ (R00623, EC 1.1.1.1). Catalysed by acetaldehyde dehydrogenase / alcohol dehydrogenase: B379_07165; alcohol dehydrogenase, propanol-preferring: B379_04770.
* Aldehyde <=> Fatty acid. Aldehyde + NAD+ + H2O <=> Fatty acid + NADH + H+ (R00631, EC 1.2.1.3). Catalysed by aldehyde dehydrogenase (NAD+): B379_05235.

## Modules complete in this genome
* beta-Oxidation (M00087)
